Cyclic 2,3-diphosphoglycerate biosynthesis in Methanobacterium subterraneum

Class: Thermoadapter biosynthesis. Proteins placed by automatic annotation (unreviewed entries).

Sub-pathway: cyclic 2,3-diphosphoglycerate from 2-phospho-D-glycerate
Step 1 of 2: 2-phosphoglycerate kinase (EC 2.7.2.16). Genes: pgk2 (BK009_05265, A0A2H4VQ07)
  (2R)-2-phosphoglycerate + ATP = (2R)-2,3-bisphosphoglycerate + ADP + H(+) [RHEA:42408]
